Ubiquinone biosynthesis in Photorhabdus asymbiotica subsp. asymbiotica ATCC 43949

Class: Cofactor biosynthesis. Proteins placed by automatic annotation (unreviewed entries).

Member: chorismate lyase (EC 4.1.3.40). Genes: ubiC (PAU_03931, C7BNG4)
  chorismate = 4-hydroxybenzoate + pyruvate [RHEA:16505]
Member: 4-hydroxybenzoate polyprenyltransferase (EC 2.5.1.39). Genes: ubiA (PAU_03930, C7BNG3)
  all-trans-octaprenyl diphosphate + 4-hydroxybenzoate = 4-hydroxy-3-(all-trans-octaprenyl)benzoate + diphosphate [RHEA:27782]
Member: 2-methoxy-6-polyprenyl-1,4-benzoquinol methylase (EC 2.1.1.201); demethylmenaquinone methyltransferase (EC 2.1.1.163). Genes: ubiE (PAU_03884, C7BNB7)
  a 2-methoxy-6-(all-trans-polyprenyl)benzene-1,4-diol + S-adenosyl-L-methionine = a 5-methoxy-2-methyl-3-(all-trans-polyprenyl)benzene-1,4-diol + S-adenosyl-L-homocysteine + H(+) [RHEA:28286]
  a 2-demethylmenaquinol + S-adenosyl-L-methionine = a menaquinol + S-adenosyl-L-homocysteine + H(+) [RHEA:42640]
Member: 4-hydroxy-3-polyprenylbenzoate decarboxylase (EC 4.1.1.98). Genes: ubiD (PAU_03876, C7BNA9)
  a 4-hydroxy-3-(all-trans-polyprenyl)benzoate + H(+) = a 2-(all-trans-polyprenyl)phenol + CO2 [RHEA:41680]
Member: 3-demethylubiquinol 3-O-methyltransferase (EC 2.1.1.64); 2-polyprenyl-6-hydroxyphenol methylase (EC 2.1.1.222). Genes: ubiG (PAU_01557, C7BRS9)
  a 3-demethylubiquinol + S-adenosyl-L-methionine = a ubiquinol + S-adenosyl-L-homocysteine + H(+) [RHEA:44380]
  a 3-(all-trans-polyprenyl)benzene-1,2-diol + S-adenosyl-L-methionine = a 2-methoxy-6-(all-trans-polyprenyl)phenol + S-adenosyl-L-homocysteine + H(+) [RHEA:31411]
Other members. Genes: visC (PAU_01158, B6VKI5), ubiH (PAU_01157, B6VKI6), ubiF (PAU_03144, C7BH66), yqiC (PAU_03537, C7BKC8), ubiB (PAU_03882, C7BNB5), ubiJ (PAU_03883, C7BNB6)
